# Biosynthesis of various antibiotics - Bradyrhizobium vignae
KEGG pathway bvz00998
Organism: Bradyrhizobium vignae (Prokaryotes > Bacteria > Alphaproteobacteria > Bradyrhizobium)
Derived from the reference map by orthology, which does not show that the pathway is active here.
Class: Metabolism > Biosynthesis of other secondary metabolites

[Reactions]
* Anthraniloyl-CoA => 2-Methylquinolin-4-ol. Anthraniloyl-CoA + 2 Malonyl-CoA <=> 2-Methylquinolin-4-ol + 3 CO2 + 3 CoA (R12049, EC 2.3.1.-). Catalysed by acyl carrier protein: acpP (BRAD3257_4925).
* Phosphoenolpyruvate <=> 3-Phosphonopyruvate (R00661, EC 5.4.2.9). Catalysed by phosphoenolpyruvate phosphomutase: bcpB (BRAD3257_7243).
